UDP-alpha-D-glucuronate biosynthesis in Rickettsia felis str. Pedreira

Class: Nucleotide-sugar biosynthesis. Proteins placed by automatic annotation (unreviewed entries).

Sub-pathway: UDP-alpha-D-glucuronate from UDP-alpha-D-glucose
Step 1 of 1: UDP-glucose 6-dehydrogenase (EC 1.1.1.22). Genes: RFEPED_1133 (A0A0F3MSV4)
  UDP-alpha-D-glucose + 2 NAD(+) + H2O = UDP-alpha-D-glucuronate + 2 NADH + 3 H(+) [RHEA:23596]
